Phosphonate and phosphinate metabolism in unclassified Parabacteroides (metagenomic species pangenome msp_0443)
Subsystem of Gut microbiome atlas model msp_0443, a genome-scale metabolic model of unclassified Parabacteroides (metagenomic species pangenome msp_0443). It holds 4 reactions.
The model file names no subsystems; reactions are grouped by the subsystem or pathway that their identifiers have in BiGG, VMH, KEGG or MetaCyc, so a group may be only a fragment of its pathway.

- CTP + H+ + 2-Trimethylaminoethylphosphonate <-> PPi + CMP-2-trimethylaminoethylphosphonate in the cytosol. CTP:choline-phosphate cytidylyltransferase (EC 2.7.7.15), no gene assigned.
- Pyruvate + Ciliatine <-> L-Alanine + Phosphonoacetaldehyde in the cytosol. (2-Aminoethyl)phosphonate:pyruvate aminotransferase (EC 2.6.1.37), no gene assigned.
- H2O + Phosphonoacetaldehyde -> Phosphate + Acetaldehyde in the cytosol. 2-Phosphonoacetaldehyde phosphonohydrolase (EC 3.11.1.1), no gene assigned.
- Acetyl-CoA + Demethylphosphinothricin <-> CoA + N-Adpt in the cytosol. acetyl-CoA:demethylphosphinothricin N-acetyltransferase (EC 2.3.1.-, 2.3.1.183), no gene assigned.